Tetrahydrofolate biosynthesis in Rhodococcus triatomae

Class: Cofactor biosynthesis. Proteins placed by automatic annotation (unreviewed entries).

Sub-pathway: 2-amino-4-hydroxy-6-hydroxymethyl-7,8-dihydropteridine diphosphate from 7,8-dihydroneopterin triphosphate
Step 3 of 4: dihydroneopterin aldolase (EC 4.1.2.25); 7,8-dihydroneopterin oxygenase (EC 1.13.11.81). Genes: SAMN05444695_11939 (A0A1G8RYJ8)
  7,8-dihydroneopterin = 6-hydroxymethyl-7,8-dihydropterin + glycolaldehyde [RHEA:10540]
  7,8-dihydroneopterin + O2 = 7,8-dihydroxanthopterin + glycolaldehyde + formate + H(+) [RHEA:45332]
Step 4 of 4: 2-amino-4-hydroxy-6-hydroxymethyldihydropteridine diphosphokinase (EC 2.7.6.3). Genes: SAMN05444695_11938 (A0A1G8RYH6)
  6-hydroxymethyl-7,8-dihydropterin + ATP = (7,8-dihydropterin-6-yl)methyl diphosphate + AMP + H(+) [RHEA:11412]

Sub-pathway: 7,8-dihydrofolate from 2-amino-4-hydroxy-6-hydroxymethyl-7,8-dihydropteridine diphosphate and 4-aminobenzoate
Step 1 of 2: dihydropteroate synthase (EC 2.5.1.15). Genes: SAMN05444695_11940 (A0A1G8RYS4)
  (7,8-dihydropterin-6-yl)methyl diphosphate + 4-aminobenzoate = 7,8-dihydropteroate + diphosphate [RHEA:19949]

Sub-pathway: 5,6,7,8-tetrahydrofolate from 7,8-dihydrofolate
Step 1 of 1: dihydrofolate reductase (EC 1.5.1.3). Genes: SAMN05444695_101432 (A0A1G8AHV2)
  (6S)-5,6,7,8-tetrahydrofolate + NADP(+) = 7,8-dihydrofolate + NADPH + H(+) [RHEA:15009]

Not placed at a step:
Other members. Genes: SAMN05444695_10170 (A0A1G7ZC65)
